Cell wall organisation > hemicellulose > xyloglucan > modification and degradation > xyloglucan O-acetyltransferase (AXY9)
Setaria italica, MapMan bin assignment (PLAZA 5.0)

Identifier: 21.2.1.2.1
Parent bin: Cell wall organisation > hemicellulose > xyloglucan > modification and degradation

Genes assigned to this bin (1):
- Seita.9G341600
